L-lysine biosynthesis via DAP pathway in Pseudomonas laurylsulfatiphila

Class: Amino-acid biosynthesis. Proteins placed by automatic annotation (unreviewed entries).

Sub-pathway: (S)-tetrahydrodipicolinate from L-aspartate
Step 1 of 4: aspartate kinase (EC 2.7.2.4). Genes: CD175_12040 (A0A2S6FMD2)
  L-aspartate + ATP = 4-phospho-L-aspartate + ADP [RHEA:23776]
Step 2 of 4: aspartate-semialdehyde dehydrogenase (EC 1.2.1.11). Genes: asd (CD175_15620, A0A2S6FJX0)
  L-aspartate 4-semialdehyde + phosphate + NADP(+) = 4-phospho-L-aspartate + NADPH + H(+) [RHEA:24284]
Step 3 of 4: 4-hydroxy-tetrahydrodipicolinate synthase (EC 4.3.3.7). Genes: dapA (CD175_22185, A0A2S6FFV5), dapA (CD175_09865, A0A2S6FQS7)
  L-aspartate 4-semialdehyde + pyruvate = (2S,4S)-4-hydroxy-2,3,4,5-tetrahydrodipicolinate + H2O + H(+) [RHEA:34171]
Step 4 of 4: 4-hydroxy-tetrahydrodipicolinate reductase (EC 1.17.1.8). Genes: dapB (CD175_24810, A0A2S6FF05)
  (S)-2,3,4,5-tetrahydrodipicolinate + NAD(+) + H2O = (2S,4S)-4-hydroxy-2,3,4,5-tetrahydrodipicolinate + NADH + H(+) [RHEA:35323]
  (S)-2,3,4,5-tetrahydrodipicolinate + NADP(+) + H2O = (2S,4S)-4-hydroxy-2,3,4,5-tetrahydrodipicolinate + NADPH + H(+) [RHEA:35331]

Sub-pathway: LL-2,6-diaminopimelate from (S)-tetrahydrodipicolinate (succinylase route)
Step 1 of 3: 2,3,4,5-tetrahydropyridine-2,6-dicarboxylate N-succinyltransferase (EC 2.3.1.117). Genes: dapD (CD175_23385, A0A2S6FGK4)
  (S)-2,3,4,5-tetrahydrodipicolinate + succinyl-CoA + H2O = (S)-2-succinylamino-6-oxoheptanedioate + CoA [RHEA:17325]
Step 3 of 3: succinyl-diaminopimelate desuccinylase (EC 3.5.1.18). Genes: dapE (CD175_23415, A0A2S6FGI5)
  N-succinyl-(2S,6S)-2,6-diaminopimelate + H2O = (2S,6S)-2,6-diaminopimelate + succinate [RHEA:22608]

Sub-pathway: DL-2,6-diaminopimelate from LL-2,6-diaminopimelate
Step 1 of 1: diaminopimelate epimerase (EC 5.1.1.7). Genes: dapF (CD175_20120, A0A2S6FIA7)
  (2S,6S)-2,6-diaminopimelate = meso-2,6-diaminopimelate [RHEA:15393]

Sub-pathway: L-lysine from DL-2,6-diaminopimelate
Step 1 of 1: diaminopimelate decarboxylase (EC 4.1.1.20). Genes: lysA (CD175_20115, A0A2S6FIB6)
  meso-2,6-diaminopimelate + H(+) = L-lysine + CO2 [RHEA:15101]
